Lipoprotein biosynthesis (signal peptide cleavage) in Saccharothrix carnea

Class: Protein modification. Proteins placed by automatic annotation (unreviewed entries).

Other members. Genes: lspA (B0I31_101221, A0A2P8IHT7)
